Threonine biosynthesis in Candidatus Jettenia caeni

Genome GCA_030583625.1 (Planctomycetota); 1 of 3 orthologous groups present.

- ThrC, Threonine synthase (COG0498; EC 4.2.3.1): QY317_02335 (WKZ16145.1, 415 aa), QY317_05865 (WKZ16835.1, 445 aa)
Not found in this genome: ThrB (COG0083), SrkA (COG2334)
